A KEGG organism pathway
Organism: Thermotoga petrophila RKU-10 (Prokaryotes > Bacteria > Thermotogota > Thermotoga)
Genes are placed on KEGG's reference pathway by orthology. The organism may not use every step.

Genes:
* Tnap_R0005: tRNA-Met [K14230]
* Tnap_R0006: tRNA-Met [K14230]
* Tnap_R0049: tRNA-Met [K14230]
* Tnap_0168: chaperone protein DnaK [K04043]
* Tnap_0287: chaperonin GroEL [K04077; EC 5.6.1.7]

The pathway described above: Integrated stress response (ISR) signaling pathway - Thermotoga petrophila RKU-10
KEGG pathway tnp04156
Class: Cellular Processes > Cell growth and death
